Organism: Zostera marina
Source: MapMan bin assignment (PLAZA 5.0)

Genes assigned to this bin (4):
Zosma01g35050 Zosma02g17580 Zosma03g30410 Zosma05g23980

MapMan bin: Cellular respiration > glycolysis > cytosolic glycolysis > pyruvate kinase
Identifier: 2.1.1.8
Parent bin: Cellular respiration > glycolysis > cytosolic glycolysis
